# Protein modification > cysteine disulfide formation > apoplast > atypical quiescin sulfhydryl oxidase (QSOX)

Organism: Vanilla planifolia
Source: MapMan bin assignment (PLAZA 5.0)

Genes assigned to this bin (1):
- HPP92_020133

Identifier: 18.12.4.1
Parent bin: Protein modification > cysteine disulfide formation > apoplast
